A pathway in Mus musculus.

Interactions (the order is not curated; it follows the arrows of the diagram):
1. Evolocumab -| Pcsk9
2. LDL-C binds Ldlr
3. Ldlr => Ldlr:LDL-C complex
4. Ldlr:LDL-C complex => LDL-C
5. Ldlr:LDL-C complex => Ldlr
6. LDL-C => degradation
7. Ldlr => Ldlr
8. Pcsk9:Ldlr complex => Ldlr + Pcsk9
9. Pcsk9:Ldlr complex => Pcsk9:Ldlr:LDL-C complex
10. Pcsk9:Ldlr:LDL-C complex => degradation

Genes and proteins (2): Ldlr, Pcsk9

Metabolites: LDL-C, Evolocumab

Pathway name: Evolocumab mechanism to reduce LDL cholesterol
Mus musculus pathway, WikiPathways WP3408
This pathway was inferred from Homo sapiens pathway WP3408.gpml (WP3408_r140811) with a 100.0% conversion rate.
Classified as: hepatocyte; altered cholesterol biosynthetic pathway; drug pathway; altered cholesterol transport pathway

Evolocumab (Repatha) is an injectable monoclonal antibody that reduces LDL cholesterol levels. A limited quantity of LDL cholesterol is extracted from circulative blood when PCSK9-bound LDLR is degraded upon internalization in liver cells. Evolocumab competitively binds PCSK9 away from LDLR complexes, which allows LDLR to be recycled, returning to the surface and clearing additional molecules of LDL cholesterol.

Diagram labels: LDLR is recycled to cell surface to bind and extract more LDL-C; LDL-C degraded along with LDLR and PCSK9; LDL-C degraded
References:
- Dorey, Emma (2015) PCSK9 inhibitors: the next cholesterol-lowering blockbusters? The Pharmaceutical Journal. DOI 10.1211/PJ.2015.20068181